L-lysine biosynthesis via DAP pathway in Winogradskyella psychrotolerans RS-3

Class: Amino-acid biosynthesis. Proteins placed by automatic annotation (unreviewed entries).

Sub-pathway: (S)-tetrahydrodipicolinate from L-aspartate
Step 1 of 4: aspartate kinase (EC 2.7.2.4). Genes: ADIWIN_0986 (S7VVA2)
  L-aspartate + ATP = 4-phospho-L-aspartate + ADP [RHEA:23776]
Step 1 of 4: aspartate kinase (EC 2.7.2.4); homoserine dehydrogenase (EC 1.1.1.3). Genes: ADIWIN_0548 (S7VYC9)
  L-aspartate + ATP = 4-phospho-L-aspartate + ADP [RHEA:23776]
  L-homoserine + NAD(+) = L-aspartate 4-semialdehyde + NADH + H(+) [RHEA:15757]
  L-homoserine + NADP(+) = L-aspartate 4-semialdehyde + NADPH + H(+) [RHEA:15761]
Step 2 of 4: aspartate-semialdehyde dehydrogenase (EC 1.2.1.11). Genes: asd (ADIWIN_2612, S7VSU4)
  L-aspartate 4-semialdehyde + phosphate + NADP(+) = 4-phospho-L-aspartate + NADPH + H(+) [RHEA:24284]
Step 3 of 4: 4-hydroxy-tetrahydrodipicolinate synthase (EC 4.3.3.7). Genes: dapA (ADIWIN_3497, S7VL19)
  L-aspartate 4-semialdehyde + pyruvate = (2S,4S)-4-hydroxy-2,3,4,5-tetrahydrodipicolinate + H2O + H(+) [RHEA:34171]
Step 4 of 4: 4-hydroxy-tetrahydrodipicolinate reductase (EC 1.17.1.8). Genes: dapB (ADIWIN_0644, S7VY03)
  (S)-2,3,4,5-tetrahydrodipicolinate + NADP(+) + H2O = (2S,4S)-4-hydroxy-2,3,4,5-tetrahydrodipicolinate + NADPH + H(+) [RHEA:35331]
  (S)-2,3,4,5-tetrahydrodipicolinate + NAD(+) + H2O = (2S,4S)-4-hydroxy-2,3,4,5-tetrahydrodipicolinate + NADH + H(+) [RHEA:35323]

Sub-pathway: DL-2,6-diaminopimelate from LL-2,6-diaminopimelate
Step 1 of 1: diaminopimelate epimerase (EC 5.1.1.7). Genes: dapF (ADIWIN_3519, S7X3J7)
  (2S,6S)-2,6-diaminopimelate = meso-2,6-diaminopimelate [RHEA:15393]

Sub-pathway: L-lysine from DL-2,6-diaminopimelate
Step 1 of 1: diaminopimelate decarboxylase (EC 4.1.1.20). Genes: lysA (ADIWIN_2046, S7XAA7)
  meso-2,6-diaminopimelate + H(+) = L-lysine + CO2 [RHEA:15101]
